# Glycerophospholipid metabolism - Mesoterricola silvestris
KEGG pathway msil00564
Organism: Mesoterricola silvestris (Prokaryotes > Bacteria > Acidobacteriota > Mesoterricola)
Genes are placed on KEGG's reference pathway by orthology. The organism may not use every step.
Only part of this genome's gene assignments is listed here.
Class: Metabolism > Lipid metabolism

Phosphatidylethanolamine (PE) biosynthesis, PA => PS => PE (module M00093, complete in this genome)
(1) Phosphatidate => CDP-diacylglycerol. CTP + Phosphatidate <=> Diphosphate + CDP-diacylglycerol (R01799, EC 2.7.7.41). Catalysed by phosphatidate cytidylyltransferase: METEAL_37790.
(2) CDP-diacylglycerol => Phosphatidylserine. CDP-diacylglycerol + L-Serine <=> CMP + Phosphatidylserine (R01800, EC 2.7.8.8). Catalysed by CDP-diacylglycerol---serine O-phosphatidyltransferase: pssA (METEAL_40610).
(3) Phosphatidylserine => Phosphatidylethanolamine. Phosphatidylserine <=> Phosphatidylethanolamine + CO2 (R02055, EC 4.1.1.65). Catalysed by phosphatidylserine decarboxylase: psd (METEAL_37370).

Further reactions
sn-Glycero-3-phosphocholine => sn-Glycerol 3-phosphate + Choline. sn-Glycero-3-phosphocholine + H2O <=> Choline + sn-Glycerol 3-phosphate (R01030, EC 3.1.4.46). Catalysed by glycerophosphoryl diester phosphodiesterase: METEAL_41670.
sn-Glycerol 3-phosphate <=> Glycerone phosphate. sn-Glycerol 3-phosphate + NAD+ <=> Glycerone phosphate + NADH + H+ (R00842, EC 1.1.1.94). Catalysed by glycerol-3-phosphate dehydrogenase (NAD(P)+): gpsA (METEAL_17970).
1-Acyl-sn-glycerol 3-phosphate => Phosphatidate. Phosphatidate + CoA <=> 1-Acyl-sn-glycerol 3-phosphate + Acyl-CoA (R02241, EC 2.3.1.51). Catalysed by 1-acyl-sn-glycerol-3-phosphate acyltransferase: METEAL_21660, METEAL_28170, METEAL_39330.
sn-Glycerol 3-phosphate <=> Glycerone phosphate. sn-Glycerol 3-phosphate + NADP+ <=> Glycerone phosphate + NADPH + H+ (R00844, EC 1.1.1.94). Catalysed by glycerol-3-phosphate dehydrogenase (NAD(P)+): gpsA.
sn-Glycerol 3-phosphate <=> Glycerone phosphate. sn-Glycerol 3-phosphate + FAD <=> Glycerone phosphate + FADH2 (R00848, EC 1.1.5.3). Catalysed by glycerol-3-phosphate dehydrogenase: METEAL_04600.
sn-Glycerol 3-phosphate => 1-Acyl-sn-glycerol 3-phosphate. Acyl phosphate + sn-Glycerol 3-phosphate <=> 1-Acyl-sn-glycerol 3-phosphate + Orthophosphate (R12241, EC 2.3.1.275). Catalysed by acyl phosphate:glycerol-3-phosphate acyltransferase: plsY (METEAL_17980).
sn-Glycero-3-phosphoethanolamine => Ethanolamine + sn-Glycerol 3-phosphate. sn-Glycero-3-phosphoethanolamine + H2O <=> Ethanolamine + sn-Glycerol 3-phosphate (R01470, EC 3.1.4.46). Catalysed by glycerophosphoryl diester phosphodiesterase: METEAL_41670.
CDP-diacylglycerol => Phosphatidylglycerophosphate. CDP-diacylglycerol + sn-Glycerol 3-phosphate <=> CMP + Phosphatidylglycerophosphate (R01801, EC 2.7.8.5). Catalysed by CDP-diacylglycerol---glycerol-3-phosphate 3-phosphatidyltransferase: pgsA (METEAL_14820).
Phosphatidylglycerophosphate => Phosphatidylglycerol. Phosphatidylglycerophosphate + H2O <=> Phosphatidylglycerol + Orthophosphate (R02029, EC 3.1.3.27). Catalysed by phosphatidylglycerophosphatase A: pgpA (METEAL_00960).
CDP-diacylglycerol + Phosphatidylglycerol => Cardiolipin. Phosphatidylglycerol + CDP-diacylglycerol <=> Cardiolipin + CMP (R02030, EC 2.7.8.41). Catalysed by cardiolipin synthase (CMP-forming): METEAL_09270.

Modules complete in this genome
Phosphatidylethanolamine (PE) biosynthesis, PA => PS => PE (M00093)
